UNC5D
Organism: Callithrix jacchus

Receptors in cell-cell communication lists:
1. FLRT1: listed by ConnectomeDB2025; inferred from the human pair; PMID 26633812
2. FLRT3: listed by ConnectomeDB2025; inferred from the human pair; PMID 26633812